Ribosome biogenesis in eukaryotes - Methylibium sp. Pch-M
KEGG pathway metp03008
Organism: Methylibium sp. Pch-M (Prokaryotes > Bacteria > Betaproteobacteria > Methylibium)
The steps and any description are KEGG's general ones. This genome's genes are matched to them by orthology.
Only part of this genome's gene assignments is listed here.
Class: Genetic Information Processing > Translation

## Genes
- C1M51_12380: ribonuclease III [K03685; EC 3.1.26.3]
